# Glyoxylate and dicarboxylate metabolism - Leucobacter triazinivorans
KEGG pathway ltr00630
Organism: Leucobacter triazinivorans (Prokaryotes > Bacteria > Actinomycetota > Leucobacter)
Genes are placed on KEGG's reference pathway by orthology. The organism may not use every step.
Class: Metabolism > Carbohydrate metabolism

## Glyoxylate cycle (module M00012, complete in this genome)
1. Acetyl-CoA + Oxaloacetate <=> Citrate. Citrate + CoA <=> Acetyl-CoA + H2O + Oxaloacetate (R00351, EC 2.3.3.1). Catalysed by citrate synthase: EVS81_02405.
2. Citrate <=> cis-Aconitate. Citrate <=> cis-Aconitate + H2O (R01325, EC 4.2.1.3). Catalysed by aconitate hydratase: acnA (EVS81_00570).
3. cis-Aconitate <=> Isocitrate. Isocitrate <=> cis-Aconitate + H2O (R01900, EC 4.2.1.3). Catalysed by aconitate hydratase: acnA.
4. Isocitrate => Glyoxylate. Isocitrate <=> Succinate + Glyoxylate (R00479, EC 4.1.3.1). Catalysed by isocitrate/methylisocitrate lyase: EVS81_12230.
5. Acetyl-CoA + Glyoxylate <=> (S)-Malate. (S)-Malate + CoA <=> Acetyl-CoA + H2O + Glyoxylate (R00472, EC 2.3.3.9). Catalysed by malate synthase: EVS81_11375, aceB (EVS81_14590).
6. (S)-Malate <=> Oxaloacetate. (S)-Malate + NAD+ <=> Oxaloacetate + NADH + H+ (R00342, EC 1.1.1.37). Catalysed by malate dehydrogenase: EVS81_02315.

## Further reactions
* Acetyl-CoA => Acetoacetyl-CoA. 2 Acetyl-CoA <=> CoA + Acetoacetyl-CoA (R00238, EC 2.3.1.9). Catalysed by acetyl-CoA C-acetyltransferase: EVS81_10110.
* Propanoyl-CoA => (S)-Methylmalonyl-CoA. ATP + Propanoyl-CoA + HCO3- <=> ADP + Orthophosphate + (S)-Methylmalonyl-CoA (R01859, EC 6.4.1.3). Catalysed by acetyl-CoA/propionyl-CoA/long-chain acyl-CoA carboxylase, biotin carboxylase, biotin carboxyl carrier protein: EVS81_07525; propionyl-CoA/long-chain acyl-CoA carboxylase carboxyl transferase subunit: EVS81_07405.
* Glycolate + Oxygen <=> Glyoxylate + Hydrogen peroxide (R00475, EC 1.1.3.15). Catalysed by glycolate dehydrogenase FAD-linked subunit: EVS81_15050.
* Hydrogen peroxide => Oxygen. 2 Hydrogen peroxide <=> Oxygen + 2 H2O (R00009, EC 1.11.1.6). Catalysed by catalase: EVS81_04320.
* Glycine => L-Serine. 5,10-Methylenetetrahydrofolate + Glycine + H2O <=> Tetrahydrofolate + L-Serine (R00945, EC 2.1.2.1). Catalysed by glycine hydroxymethyltransferase: EVS81_07355.
* Glycine => Ammonia. Glycine + Tetrahydrofolate + NAD+ <=> 5,10-Methylenetetrahydrofolate + Ammonia + CO2 + NADH + H+ (R01221, EC 1.4.1.27). Catalysed by glycine cleavage system P protein (glycine dehydrogenase): gcvP (EVS81_04520); dihydrolipoyl dehydrogenase: lpdA (EVS81_00500); glycine cleavage system T protein (aminomethyltransferase): EVS81_04515; glycine cleavage system H protein: gcvH (EVS81_04510).
* 2-Oxoglutarate + Glyoxylate => 2-Hydroxy-3-oxoadipate. 2-Hydroxy-3-oxoadipate + CO2 <=> 2-Oxoglutarate + Glyoxylate (R00474, EC 2.2.1.5). Catalysed by multifunctional 2-oxoglutarate metabolism enzyme: EVS81_03475.
* Glycolate => Glyoxylate. Glycolate + Acceptor <=> Glyoxylate + Reduced acceptor (R00476, EC 1.1.99.14). Catalysed by glycolate dehydrogenase FAD-linked subunit: EVS81_15050.
* L-Glutamate => L-Glutamine. ATP + L-Glutamate + Ammonia <=> ADP + Orthophosphate + L-Glutamine (R00253, EC 6.3.1.2). Catalysed by glutamine synthetase: EVS81_03510, glnA (EVS81_00470), glnA (EVS81_00480), EVS81_04960, EVS81_12030.
* Hydroxypyruvate <=> 2-Hydroxy-3-oxopropanoate (R01394, EC 5.3.1.22). Catalysed by hydroxypyruvate isomerase: EVS81_09265.
* D-Glycerate => 2-Phospho-D-glycerate. D-Glycerate + ATP <=> 2-Phospho-D-glycerate + ADP (R08572, EC 2.7.1.165). Catalysed by glycerate 2-kinase: EVS81_10665.
* Acetate => Acetyl-CoA. ATP + Acetate + CoA <=> AMP + Diphosphate + Acetyl-CoA (R00235, EC 6.2.1.1). Catalysed by acetyl-CoA synthetase: acs (EVS81_06920), EVS81_10915, acs (EVS81_14145).
* N-Formylderivatives => Formate. Formamide + H2O <=> Formate + Ammonia (R00524, EC 3.5.1.49). Catalysed by formamidase: EVS81_03090.
* N-Formylderivatives => Formate. 10-Formyltetrahydrofolate + H2O <=> Formate + Tetrahydrofolate (R00944, EC 3.5.1.10). Catalysed by formyltetrahydrofolate deformylase: purU (EVS81_07360).

## Modules complete in this genome
* Glyoxylate cycle (M00012)
* Glycine cleavage system (M00621)
